Organism: Carica papaya
Source: PapayaCyc enzyme list, placed on PMN pathways by enzyme name (computationally predicted pathway/genome database)

Steps:
1. H+ + H2O + cytidine => uridine + ammonium (EC 3.5.4.5)
   enzyme: cytidine deaminase, encoded by evm.TU.contig_31168
2. uridine + H2O => D-ribofuranose + uracil (EC 3.2.2.3)
   enzyme: uridine nucleosidase, encoded by EVM.TU.SUPERCONTIG_5.45

Genes (2): evm.TU.contig_31168, EVM.TU.SUPERCONTIG_5.45

The pathway described above is: pyrimidine ribonucleosides salvage II

Identifier: PWY-6556
Pathway class: Pyrimidine Nucleotide Salvage; Pyrimidine Ribonucleoside Degradation
Part of: superpathway of pyrimidine ribonucleosides salvage
Evidence in the reference record: experimental

Summary (from the reference record of this pathway):
In plants, the pyrimidine nucleoside cytidine is first deaminated by cytidine deaminase to uridine [PMID 10024464, 10469156]. Uridine, also a pyrimidine nucleoside, is hydrolyzed by uridine nucleosidase to free the pyrimidine base uracil by removal of the sugar ribose group [PMID 19293370]. Both uracil and uridine can be scavenged to pyrimidine nucleotide via a salvage pathway. Alternatively, uracil can be further degraded to beta-alanine by releasing NH3 and CO2 in a three step reductive pathway (uracil degradation II (reductive)). Beta-alanine is a precursor of pentothenate and coenzyme A. In contrast, in E. coli and mammals, uridine is converted by uridine phosphorylase to the free uracil base and a phosphorylated ribose (pyrimidine ribonucleosides degradation I).
